Target: Frmd4b
Organism: Rattus norvegicus (translated from human by orthology)
Evidence: text mining, prediction, high-throughput screens or automatic expansion of pathway diagrams; not curated as such by hand
Identifier: A0A8I5ZRG3

Text-mined or predicted regulation:
1. A0A0G2JSI8 regulates transcription of Frmd4b [HTRIdb, ReMap, DoRothEA confidence D; PMID 20610535]
2. Transcription factors without a cited paper, each regulates transcription of Frmd4b: A0A0G2JXN7, A0A8I5ZMT2, A0A8I5ZW83, A0A8I6AEB9, A0A8I6GBK7, A6HID6, A6HIJ2, A6HL66, A6I0N3, A6IHU9, A6ILF7, A6JDG0, A6JL60, A6JXS1, A6K0R2, A6K4S7, A6K7B1, Arnt, B0BMU5, Batf, Bcl11a, Cdx2, Cebpb, Clock, Creb1, Crem, Ebf1, Elf3, Eomes, Erg, Esr1, Esrra, Ets1, Fosl2, Foxm1, Foxp1, Gata4, Gata6, Grhl2, Gtf2b, Hnf1b, Irf1, Jun, Klf6, Kmt2a, Mafb, Meis1, Nr1h2, Nr4a1, Onecut1, Otx2, Pax8, Pou4f2, Rela, Runx1, Runx3, Smad1, Smad3, Snai2, Stat5b, Tcf12, Tcf7, Tead4, Terf1, Tp63, Yy1, Zfp1007l1, Zfp273l-ps1, Znf750 [ReMap, DoRothEA confidence D]; A0A8I5ZMQ8, Fos, Foxa1, Gata2, Gata3, Mitf, Spi1, Tal1, Tfap2c [PAZAR, ReMap, DoRothEA confidence B]; A0A8I5ZY95, A0A8I6ADX8, Jund [JASPAR, ReMap, DoRothEA confidence C]; Egr1, Prdm14 [PAZAR, DoRothEA confidence D]; Hnf4a [JASPAR, PAZAR, ReMap, DoRothEA confidence B]; Maf [ARACNe-GTEx, HOCOMOCO, ReMap, DoRothEA confidence B]; Nfic [ARACNe-GTEx, ReMap, DoRothEA confidence C]